A KEGG organism pathway
Organism: Shewanella inventionis (Prokaryotes > Bacteria > other Gammaproteobacteria > Shewanella)
Genes are placed on KEGG's reference pathway by orthology. The organism may not use every step.

Reaction sequence 1
(1) beta-D-Glucose 6-phosphate => D-Glucono-1,5-lactone 6-phosphate. beta-D-Glucose 6-phosphate + NADP+ <=> D-Glucono-1,5-lactone 6-phosphate + NADPH + H+ (R02736, EC 1.1.1.363, 1.1.1.49). Catalysed by glucose-6-phosphate 1-dehydrogenase: zwf (K8B83_11930). Alternatively: beta-D-Glucose 6-phosphate + NAD+ <=> D-Glucono-1,5-lactone 6-phosphate + NADH + H+ (R10907, EC 1.1.1.363). Catalysed by glucose-6-phosphate 1-dehydrogenase: zwf.
(2) D-Glucono-1,5-lactone 6-phosphate => 6-Phospho-D-gluconate. D-Glucono-1,5-lactone 6-phosphate + H2O <=> 6-Phospho-D-gluconate (R02035, EC 3.1.1.31). Catalysed by 6-phosphogluconolactonase: pgl (K8B83_11935).
(3) 6-Phospho-D-gluconate => D-Ribulose 5-phosphate. 6-Phospho-D-gluconate + NADP+ <=> D-Ribulose 5-phosphate + CO2 + NADPH + H+ (R01528, EC 1.1.1.44). Catalysed by 6-phosphogluconate dehydrogenase: gndA (K8B83_16920). Alternatively: 6-Phospho-D-gluconate + NAD+ <=> D-Ribulose 5-phosphate + CO2 + NADH + H+ (R10221, EC 1.1.1.343). Catalysed by 6-phosphogluconate dehydrogenase: gndA.
(4) D-Ribulose 5-phosphate <=> D-Xylulose 5-phosphate (R01529, EC 5.1.3.1). Catalysed by ribulose-phosphate 3-epimerase: rpe (K8B83_00025).
(5) From the product of step 3: D-Ribulose 5-phosphate <=> D-Ribose 5-phosphate. D-Ribose 5-phosphate <=> D-Ribulose 5-phosphate (R01056, EC 5.3.1.6). Catalysed by ribose 5-phosphate isomerase A: rpiA (K8B83_06875).
(6) D-Ribose 5-phosphate + D-Xylulose 5-phosphate <=> Sedoheptulose 7-phosphate + D-Glyceraldehyde 3-phosphate. Sedoheptulose 7-phosphate + D-Glyceraldehyde 3-phosphate <=> D-Ribose 5-phosphate + D-Xylulose 5-phosphate (R01641, EC 2.2.1.1). Catalysed by transketolase: tkt (K8B83_19645).
(7) Sedoheptulose 7-phosphate + D-Glyceraldehyde 3-phosphate <=> D-Erythrose 4-phosphate + D-Fructose 6-phosphate (R08575, EC 2.2.1.2). Catalysed by transaldolase: tal (K8B83_18025).
(8) D-Erythrose 4-phosphate + D-Xylulose 5-phosphate <=> D-Fructose 6-phosphate + D-Glyceraldehyde 3-phosphate. D-Fructose 6-phosphate + D-Glyceraldehyde 3-phosphate <=> D-Erythrose 4-phosphate + D-Xylulose 5-phosphate (R01067, EC 2.2.1.1). Catalysed by transketolase: tkt.
(9) D-Fructose 6-phosphate <=> alpha-D-Glucose 6-phosphate. alpha-D-Glucose 6-phosphate <=> D-Fructose 6-phosphate (R13199, EC 5.3.1.9). Catalysed by glucose-6-phosphate isomerase: pgi (K8B83_18030).
(10) alpha-D-Glucose 6-phosphate <=> beta-D-Glucose 6-phosphate (R02739, EC 5.3.1.9). Catalysed by glucose-6-phosphate isomerase: pgi.

Reaction sequence 2
(1) beta-D-Glucose 6-phosphate => D-Glucono-1,5-lactone 6-phosphate. Reaction R02736 (zwf), as in step 1 of reaction sequence 1.
(2) D-Glucono-1,5-lactone 6-phosphate => 6-Phospho-D-gluconate. Reaction R02035 (pgl), as in step 2 of reaction sequence 1.
(3) 6-Phospho-D-gluconate => 2-Dehydro-3-deoxy-6-phospho-D-gluconate. 6-Phospho-D-gluconate <=> 2-Dehydro-3-deoxy-6-phospho-D-gluconate + H2O (R02036, EC 4.2.1.12). Catalysed by phosphogluconate dehydratase: edd (K8B83_11940).
(4) 2-Dehydro-3-deoxy-6-phospho-D-gluconate <=> D-Glyceraldehyde 3-phosphate + Pyruvate (R05605, EC 4.1.2.14). Catalysed by 2-dehydro-3-deoxyphosphogluconate aldolase / (4S)-4-hydroxy-2-oxoglutarate aldolase: K8B83_11945, K8B83_13165.

Further reactions
* D-Fructose 1,6-bisphosphate <=> D-Glyceraldehyde 3-phosphate. D-Fructose 1,6-bisphosphate <=> Glycerone phosphate + D-Glyceraldehyde 3-phosphate (R01068, EC 4.1.2.13). Catalysed by fructose-bisphosphate aldolase, class II: fba (K8B83_19630).
* D-Ribose 5-phosphate <=> 5-Phospho-alpha-D-ribose 1-diphosphate. ATP + D-Ribose 5-phosphate <=> AMP + 5-Phospho-alpha-D-ribose 1-diphosphate (R01049, EC 2.7.6.1). Catalysed by ribose-phosphate pyrophosphokinase: K8B83_19290.
* 2-Dehydro-3-deoxy-D-gluconate => 2-Dehydro-3-deoxy-6-phospho-D-gluconate. ATP + 2-Dehydro-3-deoxy-D-gluconate <=> ADP + 2-Dehydro-3-deoxy-6-phospho-D-gluconate (R01541, EC 2.7.1.45). Catalysed by 2-dehydro-3-deoxygluconokinase: K8B83_13160.
* D-Xylulose 5-phosphate => D-Glyceraldehyde 3-phosphate. D-Xylulose 5-phosphate + Orthophosphate <=> Acetyl phosphate + D-Glyceraldehyde 3-phosphate + H2O (R01621, EC 4.1.2.9). Catalysed by xylulose-5-phosphate/fructose-6-phosphate phosphoketolase: K8B83_18015.
* D-Fructose 1,6-bisphosphate => D-Fructose 6-phosphate. D-Fructose 1,6-bisphosphate + H2O <=> D-Fructose 6-phosphate + Orthophosphate (R00762, EC 3.1.3.11). Catalysed by fructose-1,6-bisphosphatase I: K8B83_20610.
* alpha-D-Glucose 6-phosphate <=> beta-D-Fructose 6-phosphate (R02740, EC 5.3.1.9). Catalysed by glucose-6-phosphate isomerase: pgi.
* D-Ribose <=> D-Ribose 5-phosphate. ATP + D-Ribose <=> ADP + D-Ribose 5-phosphate (R01051, EC 2.7.1.15). Catalysed by ribokinase: rbsK (K8B83_01745).
* alpha-D-Ribose 1-phosphate <=> D-Ribose 5-phosphate (R01057, EC 5.4.2.2, 5.4.2.7). Catalysed by phosphoglucomutase: pgm (K8B83_12040); phosphopentomutase: K8B83_08125.
* 2-Deoxy-D-ribose 1-phosphate <=> 2-Deoxy-D-ribose 5-phosphate (R02749, EC 5.4.2.7). Catalysed by phosphopentomutase: K8B83_08125.
* 2-Deoxy-D-ribose 5-phosphate <=> D-Glyceraldehyde 3-phosphate. 2-Deoxy-D-ribose 5-phosphate <=> D-Glyceraldehyde 3-phosphate + Acetaldehyde (R01066, EC 4.1.2.4). Catalysed by deoxyribose-phosphate aldolase: deoC (K8B83_08115).
* Deoxyribose <=> 2-Deoxy-D-ribose 5-phosphate. 2-Deoxy-D-ribose 5-phosphate + ADP <=> Deoxyribose + ATP (R02750, EC 2.7.1.15). Catalysed by ribokinase: rbsK.

Name of this pathway: Pentose phosphate pathway - Shewanella inventionis
KEGG pathway sinv00030
Class: Metabolism > Carbohydrate metabolism

Modules complete in this genome
* Pentose phosphate pathway (Pentose phosphate cycle) (M00004)
* PRPP biosynthesis, ribose-5P => PRPP (M00005)
* Pentose phosphate pathway, oxidative phase, glucose-6P => ribulose-5P (M00006)
* Pentose phosphate pathway, non-oxidative phase, fructose-6P => ribose-5P (M00007)
* Entner-Doudoroff pathway, glucose-6P => glyceraldehyde-3P + pyruvate (M00008)
